# Multi-process regulation > G-protein-dependent signalling > heterotrimeric G-protein complex > component gamma

Organism: Aquilegia oxysepala
Source: MapMan bin assignment (PLAZA 5.0)

Genes assigned to this bin (2):
- Aqoxy2G03486
- Aqoxy7G01029

Identifier: 27.9.2.4
Parent bin: Multi-process regulation > G-protein-dependent signalling > heterotrimeric G-protein complex
